A KEGG organism pathway
Organism: Tepidanaerobacter acetatoxydans Re1 (Prokaryotes > Bacteria > Clostridia > Tepidanaerobacter)
Projected from a reference pathway through KEGG orthologs, so not all of it need apply to this organism.
Only part of this genome's gene assignments is listed here.

## Reactions
* Lactoyl-CoA => (S)-Lactate. Lactoyl-CoA + Acetate <=> (S)-Lactate + Acetyl-CoA (R05508, EC 2.8.3.1). Catalysed by propionate CoA-transferase: ydiF (TepiRe1_1967).
* Acrylamide => Acrylic acid. Acrylic acid + Ammonia <=> Acrylamide + H2O (R05551, EC 3.5.1.4). Catalysed by amidase: TepiRe1_0588.
* 2-Phenylacetamide => Phenylacetic acid. 2-Phenylacetamide + H2O <=> Phenylacetic acid + Ammonia (R02540, EC 3.5.1.4). Catalysed by amidase: TepiRe1_0588.

This pathway is Styrene degradation - Tepidanaerobacter acetatoxydans Re1.
KEGG pathway tae00643
Class: Metabolism > Xenobiotics biodegradation and metabolism
